Ribosome 50S subunit in Candidatus Peribacteria bacterium

Genome GCA_023038255.1 (Other_Bacteria); 29 of 33 orthologous groups present.

- RplA, Ribosomal protein L1 (COG0081): K8942_04285 (UPA22241.1, 235 aa)
- RplB, Ribosomal protein L2 (COG0090): K8942_01045 (UPA22783.1, 282 aa)
- RplC, Ribosomal protein L3 (COG0087): K8942_01030 (UPA22780.1, 200 aa)
- RplD, Ribosomal protein L4 (COG0088): K8942_01035 (UPA22781.1, 253 aa)
- RplE, Ribosomal protein L5 (COG0094): K8942_01090 (UPA22792.1, 189 aa)
- RplF, Ribosomal protein L6P/L9E (COG0097): K8942_01105 (UPA22795.1, 184 aa)
- RplI, Ribosomal protein L9 (COG0359): K8942_03160 (UPA22040.1, 151 aa)
- RplJ, Ribosomal protein L10 (COG0244): K8942_04725 (UPA22325.1, 218 aa)
- RplK, Ribosomal protein L11 (COG0080): K8942_04270 (UPA22238.1, 142 aa)
- RplL, Ribosomal protein L7/L12 (COG0222): K8942_04730 (UPA22326.1, 134 aa)
- RplM, Ribosomal protein L13 (COG0102): K8942_01190 (UPA22812.1, 143 aa)
- RplN, Ribosomal protein L14 (COG0093): K8942_01080 (UPA22790.1, 122 aa)
- RplO, Ribosomal protein L15 (COG0200): K8942_01130 (UPA22800.1, 147 aa)
- RplP, Ribosomal protein L16/L10AE (COG0197): K8942_01065 (UPA22787.1, 152 aa)
- RplQ, Ribosomal protein L17 (COG0203): K8942_01185 (UPA22811.1, 161 aa)
- RplR, Ribosomal protein L18 (COG0256): K8942_01110 (UPA22796.1, 114 aa)
- RplS, Ribosomal protein L19 (COG0335): K8942_03755 (UPA22151.1, 172 aa)
- RplT, Ribosomal protein L20 (COG0292): K8942_05370 (UPA22449.1, 115 aa)
- RplU, Ribosomal protein L21 (COG0261): K8942_03610 (UPA22124.1, 104 aa)
- RplV, Ribosomal protein L22 (COG0091): K8942_01055 (UPA22785.1, 173 aa)
- RplW, Ribosomal protein L23 (COG0089): K8942_01040 (UPA22782.1, 99 aa)
- RplX, Ribosomal protein L24 (COG0198): K8942_01085 (UPA22791.1, 167 aa)
- RplY, Ribosomal protein L25 (general stress protein Ctc) (COG1825): K8942_04975 (UPA22372.1, 218 aa)
- RpmA, Ribosomal protein L27 (COG0211): K8942_03715 (UPA22143.1, 94 aa)
- RpmB, Ribosomal protein L28 (COG0227): K8942_05750 (UPA22521.1, 69 aa)
- RpmE, Ribosomal protein L31 (COG0254): K8942_04600 (UPA22302.1, 75 aa)
- RpmH, Ribosomal protein L34 (COG0230): K8942_05785 (UPA22527.1, 47 aa)
- RpmI, Ribosomal protein L35 (COG0291): K8942_05375 (UPA22450.1, 64 aa)
- RpmJ, Ribosomal protein L36 (COG0257): K8942_01160 (UPA22806.1, 42 aa)
Not found in this genome: RpmC (COG0255), RpmD (COG1841), RpmF (COG0333), RpmG (COG0267)
